L-valine degradation in Populus trichocarpa

Class: Amino-acid degradation. Proteins placed by automatic annotation (unreviewed entries).

Member: 3-hydroxyisobutyrate dehydrogenase (EC 1.1.1.31). Genes: POPTR_001G465600 (B9GH10)
  3-hydroxy-2-methylpropanoate + NAD(+) = 2-methyl-3-oxopropanoate + NADH + H(+) [RHEA:17681]
